# Cytoskeleton organisation > microtubular network > Kinesin microtubule-based motor protein activities > motor protein (Kinesin-5)

Organism: Amborella trichopoda
Source: MapMan bin assignment (PLAZA 5.0)

Genes assigned to this bin (3):
- ATR0594G216
- ATR1152G079
- ATR0620G152

Identifier: 20.1.3.4
Parent bin: Cytoskeleton organisation > microtubular network > Kinesin microtubule-based motor protein activities
